MapMan bin: Protein modification > glycosylation > N-linked glycosylation > complex N-glycan maturation > beta-1,3-galactosyltransferase
Species: Gossypium hirsutum
Database: MapMan bin assignment (PLAZA 5.0)
Identifier: 18.1.1.6.9
Parent bin: Protein modification > glycosylation > N-linked glycosylation > complex N-glycan maturation

Genes assigned to this bin (4):
Gohir.A09G015900, Gohir.A12G164600, Gohir.D04G191700, Gohir.D12G167700
